One subsystem of Path2Models BMID000000141846, a genome-scale metabolic model of Coccidioides immitis (strain RS): 8 reactions and 4 genes.
The model assigns no subsystems; reactions are grouped by the KEGG pathway of their KEGG reaction, so a group may be only a fragment of its pathway. Arrows are two-way because the pipeline did not curate directions.

1. ATP:thiamine-diphosphate phosphotransferase, EC 2.7.4.15, 2.7.6.2
   Thiamin triphosphate + ADP <=> ATP + Thiamine diphosphate  (intracellular)
   Genes: CIMG_05245

2. ATP:thiamine diphosphotransferase, EC 2.7.6.2
   H(+) + AMP + Thiamine diphosphate <=> ATP + Thiamine  (intracellular)
   Genes: CIMG_05245

3. Thiamin-triphosphate phosphohydrolase, EC 3.6.1.28
   Thiamin triphosphate + H2O <=> H(+) + Thiamine diphosphate + phosphate  (intracellular)
   Genes: CIMG_05245

4. L-cysteine:[ThiI] sulfurtransferase, EC 2.8.1.7
   L-cysteine zwitterion + [Enzyme]-cysteine <=> L-alanine zwitterion + [Enzyme]-S-sulfanylcysteine  (intracellular)
   Genes: CIMG_00125

5. ATP:4-methyl-5-(2-hydroxyethyl)-thiazole 2-phosphotransferase, EC 2.7.1.50
   H(+) + ADP + 4-methyl-5-(2-phosphonatooxyethyl)thiazole(2-) <=> ATP + 5-(2-hydroxyethyl)-4-methylthiazole  (intracellular)
   Genes: CIMG_00798

6. ATP:4-amino-2-methyl-5-phosphomethylpyrimidine phosphotransferase, EC 2.7.4.7
   2-Methyl-4-amino-5-hydroxymethylpyrimidine diphosphate + ADP <=> ATP + 4-amino-2-methyl-5-phosphonatomethylpyrimidine(2-)  (intracellular)
   Genes: CIMG_07892

7. ATP:4-amino-5-hydroxymethyl-2-methylpyrimidine 5-phosphotransferase, EC 2.7.1.49
   H(+) + ADP + 4-amino-2-methyl-5-phosphonatomethylpyrimidine(2-) <=> ATP + 4-amino-5-hydroxymethyl-2-methylpyrimidine  (intracellular)
   Genes: CIMG_07892

8. 2-methyl-4-amino-5-hydroxymethylpyrimidine-diphosphate:4-methyl-5-(2-phosphoethyl)-thiazole 2-methyl-4-aminopyridine-5-methenyltransferase, EC 2.5.1.3
   H(+) + 2-Methyl-4-amino-5-hydroxymethylpyrimidine diphosphate + 4-methyl-5-(2-phosphonatooxyethyl)thiazole(2-) <=> diphosphate(3-) + thiamine(1+) monophosphate(2-)  (intracellular)
   Genes: CIMG_00798

Genes: CIMG_05245, CIMG_00125, CIMG_00798, CIMG_07892

Subsystem: Thiamine metabolism